Organism: Homo sapiens
Category: Metabolite Pathway / Drug Action

Summary
Paliperidone is the primary active metabolite of risperidone. The two antipsychotics are also metabolized differently, as risperidone is metabolized in the liver mainly by the polymorphic cytochrome P450 2D6 (CYP2D6) to its active metabolite 9-hydroxyrisperidone (paliperidone). Paliperidone, by contrast, is predominantly excreted unchanged in the urine The mechanism of action of paliperidone is unknown but it is likely to act via a similar pathway to risperidone as second generation antipsychotics. It has been proposed that the drug's therapeutic activity in schizophrenia is mediated through a combination of central dopamine Type 2 (D2) and serotonin Type 2 (5HT2A) receptor antagonism. Paliperidone is also active as an antagonist at alpha 1 and alpha 2 adrenergic receptors and H1 histaminergic receptors, which may explain some of the other effects of the drug. It is available as an extended-release tablet, a once-monthly intramuscular injection, an every-three-month intramuscular injection, and a twice-yearly gluteal injection.

Reactions among these elements
1. L-Tyrosine => L-Dopa; enzyme: Tyrosine 3-monooxygenase (TH)
2. L-Dopa => Dopamine + Carbon dioxide; enzyme: Aromatic-L-amino-acid decarboxylase (DDC)

Proteins
D(2) dopamine receptor (DRD2, P14416); Voltage-dependent P/Q-type calcium channel subunit alpha-1A (CACNA1A, O00555); Voltage-dependent L-type calcium channel subunit beta-1 (CACNB1, Q02641); Voltage-dependent calcium channel subunit alpha-2/delta-2 (CACNA2D2, Q9NY47); Sodium-dependent dopamine transporter (SLC6A3, Q01959); Synaptic vesicular amine transporter (SLC18A2, Q05940); Aromatic-L-amino-acid decarboxylase (DDC, P20711); Tyrosine 3-monooxygenase (TH, P07101)

Compounds and other labels in the diagram
Calcium; Carbon dioxide; Dihydrobiopterin; Dopamine; L-Dopa; L-Tyrosine; Oxygen; Paliperidone; Pyridoxal 5'-phosphate; Risperidone; Sodium; Tetrahydrobiopterin; Water

References
PMID 29126136, PMID 28846323, PMID 30137788, PMID 2590185, PMID 1612608, PMID 1540578, PMID 2887169, PMID 2882428, PMID 2888085, PMID 11176968, PMID 10049321, PMID 8898206, PMID 1385409, PMID 1309651, PMID 7916667, PMID 9880589, PMID 10766861, PMID 10762351, PMID 1359373, PMID 1406597, PMID 8302271

Pathway: Paliperidone Dopamine Antagonist Action Pathway (SMP0126592, PW128194)